Ribosome 50S subunit in Sulfitobacter indolifex DSM 14862

Genome GCF_022788655.1 (Alphaproteobacteria); 33 of 33 orthologous groups present.

- RplA, Ribosomal protein L1 (COG0081): DSM14862_RS02445 (WP_007118818.1, 232 aa)
- RplB, Ribosomal protein L2 (COG0090): DSM14862_RS02540 (WP_007118837.1, 280 aa)
- RplC, Ribosomal protein L3 (COG0087): DSM14862_RS02510 (WP_007118831.1, 292 aa)
- RplD, Ribosomal protein L4 (COG0088): DSM14862_RS02515 (WP_007118832.1, 205 aa)
- RplE, Ribosomal protein L5 (COG0094): DSM14862_RS02605 (WP_007118850.1, 187 aa)
- RplF, Ribosomal protein L6P/L9E (COG0097): DSM14862_RS02620 (WP_007118853.1, 177 aa)
- RplI, Ribosomal protein L9 (COG0359): DSM14862_RS09145 (WP_007119976.1, 208 aa)
- RplJ, Ribosomal protein L10 (COG0244): DSM14862_RS02450 (WP_007118819.1, 171 aa)
- RplK, Ribosomal protein L11 (COG0080): DSM14862_RS02440 (WP_007118817.1, 141 aa)
- RplL, Ribosomal protein L7/L12 (COG0222): DSM14862_RS02455 (WP_007118820.1, 123 aa)
- RplM, Ribosomal protein L13 (COG0102): DSM14862_RS06730 (WP_007120448.1, 153 aa)
- RplN, Ribosomal protein L14 (COG0093): DSM14862_RS02595 (WP_007118848.1, 122 aa)
- RplO, Ribosomal protein L15 (COG0200): DSM14862_RS02640 (WP_007118857.1, 160 aa)
- RplP, Ribosomal protein L16/L10AE (COG0197): DSM14862_RS02560 (WP_007118841.1, 137 aa)
- RplQ, Ribosomal protein L17 (COG0203): DSM14862_RS02670 (WP_007118863.1, 138 aa)
- RplR, Ribosomal protein L18 (COG0256): DSM14862_RS02625 (WP_007118854.1, 119 aa)
- RplS, Ribosomal protein L19 (COG0335): DSM14862_RS14700 (WP_007118063.1, 127 aa)
- RplT, Ribosomal protein L20 (COG0292): DSM14862_RS15005 (WP_007118124.1, 121 aa)
- RplU, Ribosomal protein L21 (COG0261): DSM14862_RS07430 (WP_007119632.1, 229 aa)
- RplV, Ribosomal protein L22 (COG0091): DSM14862_RS02550 (WP_007118839.1, 126 aa)
- RplW, Ribosomal protein L23 (COG0089): DSM14862_RS02520 (WP_007118833.1, 98 aa)
- RplX, Ribosomal protein L24 (COG0198): DSM14862_RS02600 (WP_007118849.1, 103 aa)
- RplY, Ribosomal protein L25 (general stress protein Ctc) (COG1825): DSM14862_RS12040 (WP_007117523.1, 218 aa)
- RpmA, Ribosomal protein L27 (COG0211): DSM14862_RS07435 (WP_007119633.1, 89 aa)
- RpmB, Ribosomal protein L28 (COG0227): DSM14862_RS11285 (WP_007120535.1, 99 aa)
- RpmC, Ribosomal protein L29 (COG0255): DSM14862_RS02585 (WP_007118846.1, 67 aa)
- RpmD, Ribosomal protein L30/L7E (COG1841): DSM14862_RS02635 (WP_007118856.1, 62 aa)
- RpmE, Ribosomal protein L31 (COG0254): DSM14862_RS14705 (WP_007118064.1, 73 aa)
- RpmF, Ribosomal protein L32 (COG0333): DSM14862_RS08155 (WP_007119776.1, 68 aa)
- RpmG, Ribosomal protein L33 (COG0267): DSM14862_RS04415 (WP_007119221.1, 55 aa)
- RpmH, Ribosomal protein L34 (COG0230): DSM14862_RS02765 (WP_007118882.1, 44 aa)
- RpmI, Ribosomal protein L35 (COG0291): DSM14862_RS15010 (WP_007118125.1, 66 aa)
- RpmJ, Ribosomal protein L36 (COG0257): DSM14862_RS02345 (WP_005850168.1, 41 aa)
